Organism: Solanum tuberosum
Source: MapMan bin assignment (Mercator4 v7, UniTato)

Genes assigned to this bin (1):
- Soltu.DM.01G041610

MapMan bin: 17 > 2 > 9
Identifier: 17.2.9
Parent bin: Protein biosynthesis > aminoacyl-tRNA formation
